Rnf122
Organism: Rattus norvegicus (translated from human by orthology)
Evidence: text mining, prediction, high-throughput screens or automatic expansion of pathway diagrams; not curated as such by hand
Identifier: A0A8I6AJB0

Text-mined or predicted regulation:
Transcription factors without a cited paper, each regulates transcription of Rnf122: A0A8I5ZMQ8, E2f4, Ets1, Fos, Foxa1, Mitf, Tfap2c, Zfp263 [PAZAR, DoRothEA confidence D]; Mef2c [ReMap, DoRothEA confidence D]